Organism: Paraburkholderia fynbosensis. Proteins placed by automatic annotation (unreviewed entries).

Other members. Genes: mtnN (LMG27177_04118, A0A6J5GDK1)

Pathway: L-methionine biosynthesis via salvage pathway (amino-acid biosynthesis) in Paraburkholderia fynbosensis.
